A KEGG organism pathway
Organism: Oceaniferula spumae (Prokaryotes > Bacteria > Verrucomicrobiota > Oceaniferula)
The steps and any description are KEGG's general ones. This genome's genes are matched to them by orthology.

Reactions:
* Daidzin => Daidzein. Daidzin + H2O <=> Daidzein + beta-D-Glucose (R13051, EC 3.2.1.21). Catalysed by beta-glucosidase: NT6N_01190.
* Genistin => Genistein. Genistin + H2O <=> Genistein + beta-D-Glucose (R13052, EC 3.2.1.21). Catalysed by beta-glucosidase: NT6N_01190.
* Isoquercitrin => Quercetin. Isoquercitrin + H2O <=> Quercetin + beta-D-Glucose (R13065, EC 3.2.1.21). Catalysed by beta-glucosidase: NT6N_01190.
* Naringenin 7-O-beta-D-glucoside => Naringenin. Naringenin 7-O-beta-D-glucoside + H2O <=> Naringenin + beta-D-Glucose (R13081, EC 3.2.1.21). Catalysed by beta-glucosidase: NT6N_01190.

The pathway described above: Degradation of flavonoids - Oceaniferula spumae
KEGG pathway osu00946
Class: Metabolism > Biosynthesis of other secondary metabolites

Flavonoids are polyphenolic compounds with the C6-C3-C6 skeleton structure. Natural flavonoids, including their O-glycoside and C-glycoside forms, are synthesized as plant secondary metabolites and thus ubiquitously found in foods of plant origin. Because of the potential health benefits of dietary flavonoids, there has been much interest in characterizing the involvement of gut microbiome and identifying key metabolites and their interactions. For example, equol metabolized from soy products is known to have estrogenic activity.
